L-histidine biosynthesis in Fusarium coffeatum

Class: Amino-acid biosynthesis. Proteins placed by automatic annotation (unreviewed entries).

Sub-pathway: L-histidine from 5-phospho-alpha-D-ribose 1-diphosphate
Step 1 of 9: ATP phosphoribosyltransferase (EC 2.4.2.17). Genes: FIESC28_00556 (A0A366SCL3)
  1-(5-phospho-beta-D-ribosyl)-ATP + diphosphate = 5-phospho-alpha-D-ribose 1-diphosphate + ATP [RHEA:18473]
Step 3 of 9: phosphoribosyl-AMP cyclohydrolase (EC 3.5.4.19); phosphoribosyl-ATP diphosphatase (EC 3.6.1.31); histidinol dehydrogenase (EC 1.1.1.23). Genes: FIESC28_08866 (A0A366R3U0)
  1-(5-phospho-beta-D-ribosyl)-5'-AMP + H2O = 1-(5-phospho-beta-D-ribosyl)-5-[(5-phospho-beta-D-ribosylamino)methylideneamino]imidazole-4-carboxamide [RHEA:20049]
  1-(5-phospho-beta-D-ribosyl)-ATP + H2O = 1-(5-phospho-beta-D-ribosyl)-5'-AMP + diphosphate + H(+) [RHEA:22828]
  L-histidinol + 2 NAD(+) + H2O = L-histidine + 2 NADH + 3 H(+) [RHEA:20641]
Step 4 of 9: 1-(5-phosphoribosyl)-5-[(5-phosphoribosylamino)methylideneamino]imidazole-4-carboxamide isomerase (EC 5.3.1.16). Genes: FIESC28_09304 (A0A366R166)
  1-(5-phospho-beta-D-ribosyl)-5-[(5-phospho-beta-D-ribosylamino)methylideneamino]imidazole-4-carboxamide = 5-[(5-phospho-1-deoxy-D-ribulos-1-ylimino)methylamino]-1-(5-phospho-beta-D-ribosyl)imidazole-4-carboxamide [RHEA:15469]
Step 5 of 9: imidazole glycerol-phosphate synthase (EC 4.3.2.10); glutaminase (EC 3.5.1.2). Genes: FIESC28_04475 (A0A366S1D6)
  5-[(5-phospho-1-deoxy-D-ribulos-1-ylimino)methylamino]-1-(5-phospho-beta-D-ribosyl)imidazole-4-carboxamide + L-glutamine = D-erythro-1-(imidazol-4-yl)glycerol 3-phosphate + 5-amino-1-(5-phospho-beta-D-ribosyl)imidazole-4-carboxamide + L-glutamate + H(+) [RHEA:24793]
  L-glutamine + H2O = L-glutamate + NH4(+) [RHEA:15889]
Step 6 of 9: imidazoleglycerol-phosphate dehydratase (EC 4.2.1.19). Genes: FIESC28_04269 (A0A366S0Z7)
  D-erythro-1-(imidazol-4-yl)glycerol 3-phosphate = 3-(imidazol-4-yl)-2-oxopropyl phosphate + H2O [RHEA:11040]
Step 8 of 9: histidinol-phosphatase (EC 3.1.3.15). Genes: FIESC28_05009 (A0A366RXW8)
  L-histidinol phosphate + H2O = L-histidinol + phosphate [RHEA:14465]
